A KEGG organism pathway
Organism: Bos mutus (wild yak) (Eukaryotes > Animals > Mammals > Artiodactyla)
The steps and any description are KEGG's general ones. This genome's genes are matched to them by orthology.

Interactions and regulation (reference wiring, genes placed by orthology)
* Calcium cation activates PRKCA/PRKCB/PRKCG.
* Acetylcholine activates CHRM2, CHRM4, 102272741 [CHRNA7], CHRM1/CHRM3/CHRM5, CHRM5, CHRM3, CHRM1 and CHRNA4 group (CHRNA4, CHRNB2, CHRNA3, CHRNB4, CHRNA6, 102272741 [CHRNA7]).
* CHRM2 activates GNAI1 group (GNAI1, GNAI2, GNAI3, GNAO1, GNB1, GNB2, GNB3, GNB4, GNB5, GNG2, GNG3, GNG4, GNG5, GNG7, GNG8, GNG10, GNG11, GNG14, GNG12, GNG13, GNGT1, GNGT2, 102269855 [GNG5]).
* GNAI1 group inhibits CACNA1A/CACNA1B.
* CHRM4 activates GNAI1 group.
* CHRM1 activates GNAQ/GNA11.
* GNAQ/GNA11 activates PLCB4 group (PLCB4, PLCB1, PLCB3, PLCB2).
* PLCB4 group activates D-myo-Inositol 1,4,5-trisphosphate and Diacylglycerol.
* Diacylglycerol activates PRKCA/PRKCB/PRKCG.
* D-myo-Inositol 1,4,5-trisphosphate activates ITPR1/ITPR2/ITPR3.
* CHRM3 activates GNAQ/GNA11.
* CHRM5 activates GNAQ/GNA11.
* GNAI1 group activates KCNJ3/KCNJ6 and PIK3CG/PIK3R6/PIK3R5.
* GNAI1 group inhibits ADCY1 group (ADCY1, ADCY2, ADCY3, ADCY4, ADCY5, ADCY6, ADCY7, ADCY8, ADCY9).
* PIK3CG/PIK3R6/PIK3R5 indirectly activates HRAS group (HRAS, KRAS, NRAS, 102278591 [HRAS]).
* HRAS group indirectly activates MAP2K1.
* MAP2K1 activates MAPK3/MAPK1 by phosphorylation.
* MAPK3/MAPK1 activates FOS.
* ADCY1 group activates 3',5'-Cyclic AMP.
* 3',5'-Cyclic AMP activates PRKACB/PRKACA.
* PRKACB/PRKACA activates Sodium cation/Calcium cation.
* PRKACB/PRKACA activates ADCY1 group.
* PRKACB/PRKACA indirectly activates MAPK3/MAPK1.
* Sodium cation/Calcium cation activates CAMK2A group (CAMK2A, CAMK2G, CAMK2D, CAMK2B, CAMK4) and FYN.
* FYN activates PIK3CD group (PIK3CD, PIK3CA, PIK3CB, PIK3R1, PIK3R3, PIK3R2).
* PIK3CD group activates AKT3/AKT2/AKT1 by phosphorylation.
* AKT3/AKT2/AKT1 activates BCL2.
* CAMK2A group indirectly activates MAPK3/MAPK1.
* MAPK3/MAPK1 indirectly activates CREB1 group (CREB1, ATF4, CREB3L2, CREB3L1, CREB3L3, CREB3, CREB3L4, CREB5).
* CHRNA4 group activates JAK2.
* JAK2 activates PIK3CD group.

Genes
* CHAT (102275818): choline O-acetyltransferase [K00623; EC 2.3.1.6]
* PIK3CD (102274461): phosphatidylinositol 4,5-bisphosphate 3-kinase catalytic subunit delta isoform isoform X1 [K00922; EC 2.7.1.153]
* PIK3CA (102274553): phosphatidylinositol 4,5-bisphosphate 3-kinase catalytic subunit alpha isoform [K00922; EC 2.7.1.153]
* PIK3CB (102277548): phosphatidylinositol 4,5-bisphosphate 3-kinase catalytic subunit beta isoform [K00922; EC 2.7.1.153]
* ACHE (102281882): acetylcholinesterase (Cartwright blood group) [K01049; EC 3.1.1.7]
* BCL2 (102268592): apoptosis regulator Bcl-2 isoform X1 [K02161]
* PIK3R1 (102266922): phosphatidylinositol 3-kinase regulatory subunit alpha isoform X1 [K02649]
* PIK3R3 (102280296): phosphatidylinositol 3-kinase regulatory subunit gamma isoform X1 [K02649]
* PIK3R2 (102286868): phosphatidylinositol 3-kinase regulatory subunit beta [K02649]
* PRKCA (102278724): protein kinase C alpha type isoform X1 [K02677; EC 2.7.11.13]
* HRAS (102277011): GTPase HRas isoform X1 [K02833]
* 102278591: GTPase HRas [K02833]
* CHRM1 (102275926): muscarinic acetylcholine receptor M1 [K04129]
* CHRM2 (102288004): muscarinic acetylcholine receptor M2 [K04130]
* CHRM3 (102271803): muscarinic acetylcholine receptor M3 [K04131]
* CHRM4 (102268436): muscarinic acetylcholine receptor M4 [K04132]
* CHRM5 (102269437): muscarinic acetylcholine receptor M5 [K04133]
* CACNA1A (102266763): LOW QUALITY PROTEIN: voltage-dependent P/Q-type calcium channel subunit alpha-1A [K04344]
* PRKACB (102269124): cAMP-dependent protein kinase catalytic subunit beta isoform X1 [K04345; EC 2.7.11.11]
* PRKACA (102281757): LOW QUALITY PROTEIN: cAMP-dependent protein kinase catalytic subunit alpha [K04345; EC 2.7.11.11]
* GNG14 (102271265): guanine nucleotide-binding protein G(I)/G(S)/G(O) subunit gamma-7 [K04347]
* GNG12 (102287427): guanine nucleotide-binding protein G(I)/G(S)/G(O) subunit gamma-12 [K04347]
* MAP2K1 (102280670): dual specificity mitogen-activated protein kinase kinase 1 isoform X1 [K04368; EC 2.7.12.2]
* MAPK3 (102272368): mitogen-activated protein kinase 3 [K04371; EC 2.7.11.24]
* MAPK1 (102284931): mitogen-activated protein kinase 1 [K04371; EC 2.7.11.24]
* ATF4 (102267423): cyclic AMP-dependent transcription factor ATF-4 [K04374]
* FOS (102275053): protein c-Fos [K04379]
* JAK2 (102278692): tyrosine-protein kinase JAK2 [K04447; EC 2.7.10.2]
* AKT3 (102265427): RAC-gamma serine/threonine-protein kinase isoform X1 [K04456; EC 2.7.11.1]
* AKT2 (102275199): AKT serine/threonine kinase 2 [K04456; EC 2.7.11.1]
* AKT1 (102283212): RAC-alpha serine/threonine-protein kinase [K04456; EC 2.7.11.1]
* CAMK2A (102271451): calcium/calmodulin-dependent protein kinase type II subunit alpha [K04515; EC 2.7.11.17]
* CAMK2G (102279381): calcium/calmodulin-dependent protein kinase type II subunit gamma isoform X1 [K04515; EC 2.7.11.17]
* CAMK2D (102280002): calcium/calmodulin-dependent protein kinase type II subunit delta isoform X1 [K04515; EC 2.7.11.17]
* CAMK2B (102281822): calcium/calmodulin-dependent protein kinase type II subunit beta isoform X1 [K04515; EC 2.7.11.17]
* GNAO1 (102280695): G protein subunit alpha o1 [K04534]
* GNB1 (102270539): guanine nucleotide-binding protein G(I)/G(S)/G(T) subunit beta-1 [K04536]
* GNB2 (102272842): guanine nucleotide-binding protein G(I)/G(S)/G(T) subunit beta-2 [K04537]
* GNB4 (102275603): guanine nucleotide-binding protein subunit beta-4 [K04538]
* GNB5 (102273730): guanine nucleotide-binding protein subunit beta-5 [K04539]
* GNG3 (102271562): guanine nucleotide-binding protein G(I)/G(S)/G(O) subunit gamma-3 [K04540]
* GNG4 (102279686): guanine nucleotide-binding protein G(I)/G(S)/G(O) subunit gamma-4 [K04541]
* GNG5 (102266890): guanine nucleotide-binding protein G(I)/G(S)/G(O) subunit gamma-5 [K04542]
* 102269855: guanine nucleotide-binding protein G(I)/G(S)/G(O) subunit gamma-5 [K04542]
* GNG7 (102266700): guanine nucleotide-binding protein G(I)/G(S)/G(O) subunit gamma-7 [K04543]
* GNG8 (106701100): guanine nucleotide-binding protein G(I)/G(S)/G(O) subunit gamma-8 [K04544]
* GNG10 (106701364): guanine nucleotide-binding protein G(I)/G(S)/G(O) subunit gamma-10 [K04545]
* GNG11 (102266636): guanine nucleotide-binding protein G(I)/G(S)/G(O) subunit gamma-11 [K04546]
* GNG13 (102287565): guanine nucleotide-binding protein G(I)/G(S)/G(O) subunit gamma-13 [K04547]
* GNGT1 (102266141): guanine nucleotide-binding protein G(T) subunit gamma-T1 isoform X1 [K04548]
* GNGT2 (102270926): guanine nucleotide-binding protein G(I)/G(S)/G(O) subunit gamma-T2 [K04549]
* GNAI1 (102273920): G protein subunit alpha i1 [K04630]
* GNAI2 (102274651): G protein subunit alpha i2 [K04630]
* GNAI3 (102285228): G protein subunit alpha i3 [K04630]
* GNAQ (102287414): G protein subunit alpha q [K04634]
* GNA11 (102287661): LOW QUALITY PROTEIN: guanine nucleotide-binding protein subunit alpha-11 [K04635]
* CHRNA3 (102282505): nicotinic acetylcholine receptor alpha-3 [K04805]
* CHRNA4 (102269146): nicotinic acetylcholine receptor alpha-4 [K04806]
* CHRNA6 (102272873): nicotinic acetylcholine receptor alpha-6 [K04808]
* 102272741: nicotinic acetylcholine receptor alpha-7 [K04809]
* CHRNB2 (102288290): nicotinic acetylcholine receptor beta-2 [K04813]
* CHRNB4 (102282781): nicotinic acetylcholine receptor beta-4 [K04815]
* CACNA1B (102266839): voltage-dependent N-type calcium channel subunit alpha-1B isoform X1 [K04849]
* CACNA1C (102277590): voltage-dependent L-type calcium channel subunit alpha-1C isoform X1 [K04850]
* CACNA1D (102271623): voltage-dependent L-type calcium channel subunit alpha-1D isoform X5 [K04851]
* CACNA1F (102286805): voltage-dependent L-type calcium channel subunit alpha-1F isoform X1 [K04853]
* CACNA1S (102272241): voltage-dependent L-type calcium channel subunit alpha-1S [K04857]
* KCNQ1 (102283795): potassium voltage-gated channel KQT-like subfamily member 1 [K04926]
* KCNQ2 (102285423): potassium voltage-gated channel KQT-like subfamily member 2 [K04927]
* KCNQ3 (102264970): potassium voltage-gated channel KQT-like subfamily member 3 [K04928]
* KCNQ4 (102277913): potassium voltage-gated channel KQT-like subfamily member 4 [K04929]
* KCNQ5 (102271011): potassium voltage-gated channel KQT-like subfamily member 5 [K04930]
* ITPR1 (102269088): inositol 1,4,5-trisphosphate-gated calcium channel ITPR1 isoform X1 [K04958]
* ITPR2 (102269013): inositol 1,4,5-trisphosphate-gated calcium channel ITPR2 isoform X1 [K04959]
* ITPR3 (102271039): inositol 1,4,5-trisphosphate-gated calcium channel ITPR3 [K04960]
* KCNJ2 (102272385): potassium voltage-gated channel subfamily J member 2 [K04996]
* KCNJ3 (102269266): potassium voltage-gated channel subfamily J member 3 [K04997]
* KCNJ4 (102287252): potassium voltage-gated channel subfamily J member 4 [K04998]
* KCNJ6 (102274100): potassium voltage-gated channel subfamily J member 6 [K05000]
* KCNJ12 (102267497): potassium voltage-gated channel subfamily J member 12 [K05005]
* KCNJ12 (138983917): potassium inwardly-rectifying channel subfamily J member 12/18 [K05005]
* KCNJ14 (102285525): potassium voltage-gated channel subfamily J member 14 [K05007]
* FYN (102284015): FYN proto-oncogene, Src family tyrosine kinase [K05703; EC 2.7.10.2]
* PLCB4 (102264989): 1-phosphatidylinositol 4,5-bisphosphate phosphodiesterase beta-4 isoform X1 [K05858; EC 3.1.4.11]
* PLCB1 (102273347): 1-phosphatidylinositol 4,5-bisphosphate phosphodiesterase beta-1 isoform X1 [K05858; EC 3.1.4.11]
* PLCB3 (102276260): 1-phosphatidylinositol 4,5-bisphosphate phosphodiesterase beta-3 isoform X1 [K05858; EC 3.1.4.11]
* PLCB2 (102278948): LOW QUALITY PROTEIN: 1-phosphatidylinositol 4,5-bisphosphate phosphodiesterase beta-2 [K05858; EC 3.1.4.11]
* CAMK4 (102264521): calcium/calmodulin-dependent protein kinase type IV isoform X1 [K05869; EC 2.7.11.17]
* CREB1 (102281756): cyclic AMP-responsive element-binding protein 1 isoform X1 [K05870]
* GNB3 (102281665): guanine nucleotide-binding protein G(I)/G(S)/G(T) subunit beta-3 isoform X3 [K07825]
* GNG2 (102266170): guanine nucleotide-binding protein G(I)/G(S)/G(O) subunit gamma-2 [K07826]
* KRAS (102286500): GTPase KRas isoform X1 [K07827]
* NRAS (102269203): GTPase NRas [K07828]
* ADCY1 (102267116): adenylate cyclase type 1 [K08041; EC 4.6.1.1]
* ADCY2 (102274117): adenylate cyclase type 2 [K08042; EC 4.6.1.1]
* ADCY3 (102282732): adenylate cyclase type 3 [K08043; EC 4.6.1.1]
* ADCY4 (102286168): LOW QUALITY PROTEIN: adenylate cyclase type 4 [K08044; EC 4.6.1.1]
* ADCY5 (102276460): adenylate cyclase type 5 [K08045; EC 4.6.1.1]
* ADCY6 (102265325): adenylate cyclase type 6 isoform X1 [K08046; EC 4.6.1.1]
* ADCY7 (102266966): adenylate cyclase type 7 isoform X1 [K08047; EC 4.6.1.1]
* ADCY8 (102272964): adenylate cyclase type 8 isoform X1 [K08048; EC 4.6.1.1]
* ADCY9 (102285642): adenylate cyclase type 9 isoform X1 [K08049; EC 4.6.1.1]
* CREB5 (102275204): cyclic AMP-responsive element-binding protein 5 isoform X1 [K09047]
* CREB3L2 (102264680): cyclic AMP-responsive element-binding protein 3-like protein 2 isoform X2 [K09048]
* CREB3L1 (102268154): cyclic AMP-responsive element-binding protein 3-like protein 1 [K09048]
* CREB3L3 (102271999): cyclic AMP-responsive element-binding protein 3-like protein 3 isoform X1 [K09048]
* CREB3 (102277321): cyclic AMP-responsive element-binding protein 3 [K09048]
* CREB3L4 (102281505): cyclic AMP-responsive element-binding protein 3-like protein 4 isoform X1 [K09048]
* SLC5A7 (102279242): solute carrier family 5 member 7 [K14387]
* SLC18A3 (102279860): solute carrier family 18 member A3 [K14636]
* PRKCB (102274116): protein kinase C beta type isoform X1 [K19662; EC 2.7.11.13]
* PRKCG (102265831): protein kinase C gamma type [K19663; EC 2.7.11.13]
* PIK3CG (102277419): phosphatidylinositol 4,5-bisphosphate 3-kinase catalytic subunit gamma isoform isoform X1 [K21289; EC 2.7.1.153]
* PIK3R6 (102279608): phosphoinositide 3-kinase regulatory subunit 6 isoform X3 [K21290]
* PIK3R5 (102282596): phosphoinositide 3-kinase regulatory subunit 5 isoform X1 [K21290]

The pathway described above: Cholinergic synapse - Bos mutus (wild yak)
KEGG pathway bom04725
Class: Organismal Systems > Nervous system

Acetylcholine (ACh) is a neurotransmitter widely distributed in the central (and also peripheral, autonomic and enteric) nervous system (CNS). In the CNS, ACh facilitates many functions, such as learning, memory, attention and motor control. When released in the synaptic cleft, ACh binds to two distinct types of receptors: Ionotropic nicotinic acetylcholine receptors (nAChR) and metabotropic muscarinic acetylcholine receptors (mAChRs). The activation of nAChR by ACh leads to the rapid influx of Na+ and Ca2+ and subsequent cellular depolarization. Activation of mAChRs is relatively slow (milliseconds to seconds) and, depending on the subtypes present (M1-M5), they directly alter cellular homeostasis of phospholipase C, inositol trisphosphate, cAMP, and free calcium. In the cleft, ACh may also be hydrolyzed by acetylcholinesterase (AChE) into choline and acetate. The choline derived from ACh hydrolysis is recovered by a presynaptic high-affinity choline transporter (CHT).
